Organism: Candidatus Enterococcus testudinis. Proteins placed by automatic annotation (unreviewed entries).

Sub-pathway: L-leucine from 3-methyl-2-oxobutanoate
Step 1 of 4: 2-isopropylmalate synthase (EC 2.3.3.13). Genes: leuA (A5886_001135, A0A242A4U4)
  3-methyl-2-oxobutanoate + acetyl-CoA + H2O = (2S)-2-isopropylmalate + CoA + H(+) [RHEA:21524]
Step 2 of 4: 3-isopropylmalate dehydratase (EC 4.2.1.33). Genes: leuC (A5886_001137, A0A242A589), leuD (A5886_001138, A0A242A5P9)
  (2R,3S)-3-isopropylmalate = (2S)-2-isopropylmalate [RHEA:32287]
Step 3 of 4: 3-isopropylmalate dehydrogenase (EC 1.1.1.85). Genes: leuB (A5886_001136, A0A242A566)
  (2R,3S)-3-isopropylmalate + NAD(+) = 4-methyl-2-oxopentanoate + CO2 + NADH [RHEA:32271]
Step 4 of 4: branched-chain-amino-acid transaminase (EC 2.6.1.42). Genes: A5886_001927 (A0A242A741)
  L-valine + 2-oxoglutarate = 3-methyl-2-oxobutanoate + L-glutamate [RHEA:24813]
  L-leucine + 2-oxoglutarate = 4-methyl-2-oxopentanoate + L-glutamate [RHEA:18321]
  L-isoleucine + 2-oxoglutarate = (S)-3-methyl-2-oxopentanoate + L-glutamate [RHEA:24801]

Pathway: L-leucine biosynthesis (amino-acid biosynthesis) in Candidatus Enterococcus testudinis.
